# Selenocompound metabolism - Helicobacter heilmannii
KEGG pathway hhm00450
Organism: Helicobacter heilmannii (Prokaryotes > Bacteria > Campylobacterota > Helicobacter)
The steps and any description are KEGG's general ones. This genome's genes are matched to them by orthology.
Class: Metabolism > Metabolism of other amino acids

Reactions:
  Hydrogen selenide => Selenophosphoric acid. ATP + Hydrogen selenide + H2O <=> AMP + Selenophosphoric acid + Orthophosphate (R03595, EC 2.7.9.3). Catalysed by selenide, water dikinase: BN341_5370.
  L-Seryl-tRNA(Sec) + Selenophosphoric acid => L-Selenocysteinyl-tRNA(Sec). L-Seryl-tRNA(Sec) + Selenophosphoric acid <=> L-Selenocysteinyl-tRNA(Sec) + Orthophosphate (R08219, EC 2.9.1.1). Catalysed by L-seryl-tRNA(Ser) seleniumtransferase: BN341_4990.
  L-Selenocystathionine => Selenohomocysteine. L-Selenocystathionine + H2O <=> Selenohomocysteine + Ammonia + Pyruvate (R04941, EC 4.4.1.13). Catalysed by cysteine-S-conjugate beta-lyase: BN341_5930.
  L-Selenomethionine => Selenomethionyl-tRNA(Met). ATP + L-Selenomethionine + tRNA(Met) <=> AMP + Diphosphate + Selenomethionyl-tRNA(Met) (R04773, EC 6.1.1.10). Catalysed by methionyl-tRNA synthetase: BN341_17910.
  Selenite => Hydrogen selenide. Hydrogen selenide + 3 NADP+ + 3 H2O <=> Selenite + 3 NADPH + 5 H+ (R03596, EC 1.8.1.9). Catalysed by thioredoxin reductase (NADPH): BN341_15150.
  Methylselenic acid => Methaneselenol. 2 NADPH + 2 H+ + Methylselenic acid <=> 2 NADP+ + 2 H2O + Methaneselenol (R09372, EC 1.8.1.9). Catalysed by thioredoxin reductase (NADPH): BN341_15150.
